Bacterial chemotaxis - Mycolicibacterium goodii
KEGG pathway mgo02030
Organism: Mycolicibacterium goodii (Prokaryotes > Bacteria > Actinomycetota > Mycolicibacterium)
Projected from a reference pathway through KEGG orthologs, so not all of it need apply to this organism.
Class: Cellular Processes > Cell motility

## Interactions and regulation (reference wiring, genes placed by orthology)
- Key: -> activation, -| inhibition, => induced expression, =| repressed expression, --- binding, -+- dissociation, ..> indirect effect, -/- lost interaction, ... state change.
- D-Ribose -> AFA91_06320 [rbsB] group (AFA91_06320 [rbsB], AFA91_20305 [rbsB], AFA91_21885 [rbsB], AFA91_21890 [rbsB], AFA91_24325 [rbsB], AFA91_32020 [rbsB])

## Genes
- AFA91_06320: sugar ABC transporter substrate-binding protein [K10439]
- AFA91_20305: hypothetical protein [K10439]
- AFA91_21885: LacI family transcriptional regulator [K10439]
- AFA91_21890: LacI family transcriptional regulator [K10439]
- AFA91_24325: sugar ABC transporter substrate-binding protein [K10439]
- AFA91_32020: ribose ABC transporter substrate-binding protein [K10439]
- AFA91_12905: chemotaxis protein CheR [K00575; EC 2.1.1.80]
